L-valine biosynthesis in Roseibium suaedae

Class: Amino-acid biosynthesis. Proteins placed by automatic annotation (unreviewed entries).

Sub-pathway: L-valine from pyruvate
Step 1 of 4: acetolactate synthase (EC 2.2.1.6). Genes: SAMN05444272_2013 (A0A1M7GT62), SAMN05444272_2014 (A0A1M7GTJ4)
  2 pyruvate + H(+) = (2S)-2-acetolactate + CO2 [RHEA:25249]
Step 2 of 4: ketol-acid reductoisomerase (NADP(+)) (EC 1.1.1.86); ketol-acid reductoisomerase [NAD(P)(+)] (EC 1.1.1.383). Genes: ilvC (SAMN05444272_2029, A0A1M7GV99)
  (2R)-2,3-dihydroxy-3-methylbutanoate + NADP(+) = (2S)-2-acetolactate + NADPH + H(+) [RHEA:22068]
  (2R,3R)-2,3-dihydroxy-3-methylpentanoate + NADP(+) = (S)-2-ethyl-2-hydroxy-3-oxobutanoate + NADPH + H(+) [RHEA:13493]
Step 3 of 4: dihydroxy-acid dehydratase (EC 4.2.1.9). Genes: ilvD (SAMN05444272_1193, A0A1M7CKK7)
  (2R,3R)-2,3-dihydroxy-3-methylpentanoate = (S)-3-methyl-2-oxopentanoate + H2O [RHEA:27694]
  (2R)-2,3-dihydroxy-3-methylbutanoate = 3-methyl-2-oxobutanoate + H2O [RHEA:24809]
Step 4 of 4: branched-chain-amino-acid transaminase (EC 2.6.1.42). Genes: ilvE (SAMN05444272_2269, A0A1M7HMA8)
  L-leucine + 2-oxoglutarate = 4-methyl-2-oxopentanoate + L-glutamate [RHEA:18321]
  L-valine + 2-oxoglutarate = 3-methyl-2-oxobutanoate + L-glutamate [RHEA:24813]
  L-isoleucine + 2-oxoglutarate = (S)-3-methyl-2-oxopentanoate + L-glutamate [RHEA:24801]
